Organism: Marchantia polymorpha
Source: MapMan bin assignment (MapMan store resource 538)

Genes assigned to this bin (1):
- mapoly0007s0191

MapMan bin: Protein biosynthesis > ribosome biogenesis > large ribosomal subunit (LSU) > LSU proteome > component uL11
Identifier: 17.1.2.1.10
Parent bin: Protein biosynthesis > ribosome biogenesis > large ribosomal subunit (LSU) > LSU proteome
